L-leucine biosynthesis in Pontibacter actiniarum

Class: Amino-acid biosynthesis. Proteins placed by automatic annotation (unreviewed entries).

Sub-pathway: L-leucine from 3-methyl-2-oxobutanoate
Step 2 of 4: 3-isopropylmalate dehydratase (EC 4.2.1.33). Genes: leuD (CA264_09440, A0A1X9YRX5), leuC (CA264_09435, A0A1X9YRZ3)
  (2R,3S)-3-isopropylmalate = (2S)-2-isopropylmalate [RHEA:32287]
Step 3 of 4: 3-isopropylmalate dehydrogenase (EC 1.1.1.85). Genes: leuB (CA264_09445, A0A1X9YRZ7)
  (2R,3S)-3-isopropylmalate + NAD(+) = 4-methyl-2-oxopentanoate + CO2 + NADH [RHEA:32271]
Step 4 of 4: branched-chain-amino-acid transaminase (EC 2.6.1.42). Genes: CA264_00175 (A0A1X9YM82)
  L-leucine + 2-oxoglutarate = 4-methyl-2-oxopentanoate + L-glutamate [RHEA:18321]
  L-valine + 2-oxoglutarate = 3-methyl-2-oxobutanoate + L-glutamate [RHEA:24813]
  L-isoleucine + 2-oxoglutarate = (S)-3-methyl-2-oxopentanoate + L-glutamate [RHEA:24801]
Step 4 of 4: branched-chain-amino-acid transaminase (EC 2.6.1.42). Genes: ilvE (CA264_06940, A0A1X9YQP6)
  L-isoleucine + 2-oxoglutarate = (S)-3-methyl-2-oxopentanoate + L-glutamate [RHEA:24801]
  L-valine + 2-oxoglutarate = 3-methyl-2-oxobutanoate + L-glutamate [RHEA:24813]
  L-leucine + 2-oxoglutarate = 4-methyl-2-oxopentanoate + L-glutamate [RHEA:18321]
